Organism: Glycocaulis alkaliphilus. Proteins placed by automatic annotation (unreviewed entries).

Sub-pathway: L-isoleucine from 2-oxobutanoate
Step 1 of 4: acetolactate synthase (EC 2.2.1.6). Genes: X907_0307 (A0A3T0E657)
  2 pyruvate + H(+) = (2S)-2-acetolactate + CO2 [RHEA:25249]
Step 2 of 4: ketol-acid reductoisomerase (NADP(+)) (EC 1.1.1.86); ketol-acid reductoisomerase [NAD(P)(+)] (EC 1.1.1.383). Genes: X907_1348 (A0A3T0E927)
  (2R)-2,3-dihydroxy-3-methylbutanoate + NADP(+) = (2S)-2-acetolactate + NADPH + H(+) [RHEA:22068]
Step 2 of 4: ketol-acid reductoisomerase (NADP(+)) (EC 1.1.1.86); ketol-acid reductoisomerase [NAD(P)(+)] (EC 1.1.1.383). Genes: ilvC (X907_0306, A0A3T0E646)
  (2R)-2,3-dihydroxy-3-methylbutanoate + NADP(+) = (2S)-2-acetolactate + NADPH + H(+) [RHEA:22068]
  (2R,3R)-2,3-dihydroxy-3-methylpentanoate + NADP(+) = (S)-2-ethyl-2-hydroxy-3-oxobutanoate + NADPH + H(+) [RHEA:13493]
Step 3 of 4: dihydroxy-acid dehydratase (EC 4.2.1.9). Genes: X907_0300 (A0A3T0E6R8)
  (2R)-2,3-dihydroxy-3-methylbutanoate = 3-methyl-2-oxobutanoate + H2O [RHEA:24809]
Step 4 of 4: branched-chain-amino-acid transaminase (EC 2.6.1.42). Genes: ilvE (X907_0310, A0A3T0E6T4)
  L-valine + 2-oxoglutarate = 3-methyl-2-oxobutanoate + L-glutamate [RHEA:24813]
  L-isoleucine + 2-oxoglutarate = (S)-3-methyl-2-oxopentanoate + L-glutamate [RHEA:24801]
  L-leucine + 2-oxoglutarate = 4-methyl-2-oxopentanoate + L-glutamate [RHEA:18321]

Pathway: L-isoleucine biosynthesis (amino-acid biosynthesis) in Glycocaulis alkaliphilus.
